EMBL GEMs Paenibacillus chitinolyticus NBRC 15660: Lipopolysaccharide Biosynthesis / Recycling
Organism: Paenibacillus chitinolyticus NBRC 15660
4 reactions.
The model file names no subsystems; reactions are grouped by the subsystem or pathway that their identifiers have in BiGG, VMH, KEGG or MetaCyc, so a group may be only a fragment of its pathway.

reaction | equation | compartment | EC | gene rule | PMID
OGLT: Galactosyltransferase LPS O antigen biosynthesis | Undecaprenyl phosphate + UDPgalactose -> UMP + Undecaprenyl-diphosphate-galactose | cytosol | - | - | -
ORLT: Rhamnosyl transferase LPS O antigen biosynthesis | DTDP-L-rhamnose + Undecaprenyl-diphosphate-galactose -> DTDP + H+ + Undecaprenyl-diphosphate-galactose-rhamnose | cytosol | - | - | -
OMLT: Mannosyl transferase LPS O antigen biosynthesis | GDP-D-mannose + Undecaprenyl-diphosphate-galactose-rhamnose -> GDP + H+ + Undecaprenyl-diphosphate-galactose-rhamnose-mannose | cytosol | - | - | -
OALT: Abequosyl transferase LPS O antigen biosynthesis | Undecaprenyl-diphosphate-galactose-rhamnose-mannose + CDP-abequose -> CDP + H+ + Undecaprenyl diphosphate galactose-rhamnose-mannose-abequose | cytosol | - | - | -